Organism: Candidatus Thiodiazotropha CDECU1, genome GCF_963455295.1 (Gammaproteobacteria); 12 of 12 orthologous groups of one pathway present.

- ModA, ABC-type molybdate transport system, periplasmic component (COG0725): R2K28_RS01895 (WP_316367733.1, 256 aa), R2K28_RS05785 (WP_316368416.1, 250 aa)
- ModB, ABC-type molybdate transport system, permease component (COG4149): R2K28_RS05790 (WP_316368417.1, 225 aa)
- ModC, ABC-type molybdate transport system, ATPase component (COG4148): R2K28_RS05795 (WP_316368418.1, 357 aa)
- MoaA, GTP 3',8-cyclase MoaA (COG2896; EC 4.1.99.22): R2K28_RS14715 (WP_316365514.1, 339 aa), R2K28_RS16130 (WP_316366036.1, 324 aa)
- MoaC, Molybdenum cofactor biosynthesis enzyme MoaC (COG0315; EC 4.6.1.17): R2K28_RS00235 (WP_116446146.1, 159 aa)
- MoaE, Molybdopterin synthase catalytic subunit MoaE (COG0314; EC 2.8.1.12): R2K28_RS18485 (WP_316366803.1, 154 aa)
- MoaD, Molybdopterin synthase sulfur carrier subunit MoaD (COG1977; EC 2.8.1.12): R2K28_RS12020 (WP_316369733.1, 69 aa), R2K28_RS18490 (WP_316366805.1, 83 aa)
- MobA, Molybdopterin-guanine dinucleotide biosynthesis protein A (COG0746; EC 2.7.7.77): R2K28_RS14790 (WP_316365538.1, 197 aa)
- MobB, Molybdopterin-guanine dinucleotide biosynthesis adapter protein (COG1763): R2K28_RS12370 (WP_316364722.1, 186 aa), R2K28_RS14795 (WP_316365541.1, 193 aa)
- ThiF, Molybdopterin biosynthesis adenylyltransferase (COG0476; EC 2.7.7.80): R2K28_RS02470 (WP_316367843.1, 248 aa)
- MoeA, Molybdopterin Mo-transferase (COG0303; EC 2.10.1.1): R2K28_RS14800 (WP_316365543.1, 423 aa), R2K28_RS18495 (WP_316366806.1, 412 aa)
- MoaB, Molybdopterin adenylyltransferase MoaB/MogA (COG0521; EC 2.7.7.75): R2K28_RS14755 (WP_316365529.1, 173 aa), R2K28_RS18500 (WP_316366808.1, 176 aa)

Pathway or system: Molybdopterin biosynthesis.
